Trehalose biosynthesis in Pigmentiphaga aceris

Class: Glycan biosynthesis. Proteins placed by automatic annotation (unreviewed entries).

Other members. Genes: treZ (FXN63_20755, A0A5C0B256)
